Porphyrin and chlorophyll metabolism in Candidatus Methylopumilus planktonicus
Subsystem of KBase model GCF_000981505.1, a genome-scale metabolic model of Candidatus Methylopumilus planktonicus. It holds 20 reactions and 12 genes.
The model file names no subsystems; reactions are grouped by the subsystem or pathway that their identifiers have in BiGG, VMH, KEGG or MetaCyc, so a group may be only a fragment of its pathway.

1. Uroporphyrinogen I carboxy-lyase, EC 4.1.1.37
   4 H+ + UroporphyrinogenI ⇌ 4 CO2 + CoproporphyrinogenI  (cytosol)
   Genes: BN1208_RS06905

2. 5-aminolevulinate hydro-lyase (adding 5-aminolevulinate and cyclizing; porphobilinogen-forming), EC 4.2.1.24
   2 5-Aminolevulinate → 2 H2O + H+ + Porphobilinogen  (cytosol)
   Genes: BN1208_RS06525 and BN1208_RS06515

3. porphobilinogen:(4-[2-carboxyethyl]-3-[carboxymethyl]pyrrol-2-yl)methyltransferase (hydrolysing), EC 2.5.1.61, 4.3.1.8
   H2O + 4 Porphobilinogen → 4 NH3 + Hydroxymethylbilane  (cytosol)
   Genes: BN1208_RS00075

4. Hydroxymethylbilane hydro-lyase(cyclizing), EC 4.2.1.75
   Hydroxymethylbilane ⇌ H2O + UroporphyrinogenIII  (cytosol)
   Genes: BN1208_RS00070

5. Uroporphyrinogen-III carboxy-lyase, EC 4.1.1.37
   4 H+ + UroporphyrinogenIII ⇌ 4 CO2 + CoproporphyrinogenIII  (cytosol)
   Genes: BN1208_RS06905

6. Coproporphyrinogen:oxygen oxidoreductase(decarboxylating), EC 1.3.3.3
   O2 + 2 H+ + CoproporphyrinogenIII ⇌ 2 H2O + 2 CO2 + ProtoporphyrinogenIX  (cytosol)
   Genes: BN1208_RS01275

7. Protoporphyrinogen-IX:oxygen oxidoreductase, EC 1.3.3.4
   3 O2 + 2 ProtoporphyrinogenIX → 6 H2O + 2 Protoporphyrin  (cytosol)

8. protoheme ferro-lyase (protoporphyrin-forming), EC 4.99.1.1
   Protoporphyrin + Fe2+ ⇌ Heme + 2 H+  (cytosol)
   Genes: BN1208_RS05260

9. protoheme IX farnesyltransferase, EC 2.5.1.-
   H2O + Heme + Farnesyldiphosphate ⇌ PPi + H+ + hemeO  (cytosol)
   Genes: BN1208_RS01495

10. (S)-4-Amino-5-oxopentanoate 4,5-aminomutase, EC 5.4.3.8
   5-Aminolevulinate ⇌ L-Glutamate1-semialdehyde  (cytosol)
   Genes: BN1208_RS06920

11. L-glutamate-semialdehyde: NADP+ oxidoreductase(L-glutamyl-tRNA(Glu)-forming), EC 1.2.1.70
   NADPH + H+ + L-Glutamyl-tRNA-Glu ⇌ NADP + L-Glutamate1-semialdehyde + tRNA-Glu  (cytosol)
   Genes: BN1208_RS06555

12. L-Glutamate:tRNA(Glu) ligase (AMP-forming), EC 6.1.1.17, 6.1.1.24
   ATP + L-Glutamate + tRNA-Glu → PPi + AMP + H+ + L-Glutamyl-tRNA-Glu  (cytosol)
   Genes: BN1208_RS04435

13. S-Adenosyl-L-methionine:uroporphyrin-III C-methyltransferase, EC 4.99.1.4
   2 H+ + Siroheme ⇌ Sirohydrochlorin + Fe2+  (cytosol)
   Genes: BN1208_RS05485

14. ATP:cobinamide Cobeta-adenosyltransferase, EC 2.5.1.17
   ATP + H+ + Cobinamide → Triphosphate + Adenosyl cobinamide  (cytosol)

15. Adenosyl cobinamide kinase, EC 2.7.1.156
   ATP + Adenosyl cobinamide → ADP + H+ + Adenosyl cobinamide phosphate  (cytosol)

16. Adenosyl cobinamide phosphate guanyltransferase, EC 2.7.7.62
   GTP + Adenosyl cobinamide phosphate → PPi + H+ + Adenosylcobinamide-GDP  (cytosol)

17. Adenosylcobalamin 5'-phosphate synthase, EC 2.7.8.26
   alpha-Ribazole + Adenosylcobinamide-GDP → H+ + GMP + Calomide  (cytosol)

18. Nicotinate-nucleotide:dimethylbenzimidazole phospho-D-ribosyltransferase, EC 2.4.2.21
   Nicotinate ribonucleotide + Dimethylbenzimidazole → H+ + Niacin + alpha-Ribazole 5'-phosphate  (cytosol)

19. alpha-ribazole 5-phosphate phosphatase, EC 3.1.3.73
   H2O + alpha-Ribazole 5'-phosphate → Phosphate + alpha-Ribazole  (cytosol)

20. S-Adenosyl-L-methionine:uroporphyrin-III C-methyltransferase, EC 1.3.1.76
   NAD + Precorrin 2 → NADH + 2 H+ + Sirohydrochlorin  (cytosol)

Genes: BN1208_RS06905, BN1208_RS00075, BN1208_RS00070, BN1208_RS04435, BN1208_RS06525, BN1208_RS06515, BN1208_RS06920, BN1208_RS01495, BN1208_RS01275, BN1208_RS05485, BN1208_RS06555, BN1208_RS05260